Transport, extracellular in Bifidobacterium dentium Bd1 (part 3 of 4)
Subsystem of AGORA2 Bifidobacterium dentium Bd1, a genome-scale metabolic model of Bifidobacterium dentium Bd1, version 2.01. It holds 472 reactions and 108 genes.

- Gemfibrozil [cytosol] → Gemfibrozil [extracellular space]. beta-glucuronidase reaction product export Gemfibrozil, no gene assigned.
- ATP [cytosol] + glucuronide-thiomethyl-acetaminophen conjugate [extracellular space] + H2O [cytosol] → ADP [cytosol] + glucuronide-thiomethyl-acetaminophen conjugate [cytosol] + H+ [cytosol] + phosphate [cytosol]. Predicted glucuronide ABC transporter glucuronide-thiomethyl-acetaminophen conjugate, encoded by 401473.3.1984_60.peg or 401473.3.1985_61.peg or 401473.3.1986_59.peg.
- Guanine [extracellular space] + H+ [extracellular space] → Guanine [cytosol] + H+ [cytosol]. guanine transport in via proton symport, no gene assigned.
- H2O [extracellular space] ⇌ H2O [cytosol]. H2O Transport via Diffusion, no gene assigned. MetaNetX MNXR98641.
- ATP [cytosol] + H2O [cytosol] + Protoheme [extracellular space] → ADP [cytosol] + H+ [cytosol] + Protoheme [cytosol] + phosphate [cytosol]. Heme transport via ABC system (EC 3.6.3.41), no gene assigned. MetaNetX MNXR76153.
- ATP [cytosol] + H2O [cytosol] + Hg2+ [cytosol] → ADP [cytosol] + H+ [cytosol] + Hg2+ [extracellular space] + phosphate [cytosol]. Mercury (Hg+2) ABC transporter, encoded by BDP_RS08460 or BDP_RS09520. MetaNetX MNXR2956.
- H+ [extracellular space] + L-histidine [extracellular space] ⇌ H+ [cytosol] + L-histidine [cytosol]. L-histidine reversible transport via proton symport, no gene assigned. MetaNetX MNXR2972.
- ATP [cytosol] + H2O [cytosol] + Hesperetin 3,7-Diglucuronide [extracellular space] → ADP [cytosol] + H+ [cytosol] + Hesperetin 3,7-Diglucuronide [cytosol] + phosphate [cytosol]. Predicted glucuronide ABC transporter Hesperetin 3,7-Diglucuronide, encoded by 401473.3.1984_60.peg or 401473.3.1985_61.peg or 401473.3.1986_59.peg.
- ATP [cytosol] + H2O [cytosol] + Hesperetin 3-O-Glucuronide 7-Sulfate [extracellular space] → ADP [cytosol] + H+ [cytosol] + Hesperetin 3-O-Glucuronide 7-Sulfate [cytosol] + phosphate [cytosol]. Predicted glucuronide ABC transporter Hesperetin 3-O-Glucuronide 7-Sulfate, encoded by 401473.3.1984_60.peg or 401473.3.1985_61.peg or 401473.3.1986_59.peg.
- Hesperetin 3-O-Sulfate [cytosol] → Hesperetin 3-O-Sulfate [extracellular space]. beta-glucuronidase reaction product export Hesperetin 3-O-Sulfate, no gene assigned.
- ATP [cytosol] + H2O [cytosol] + Hesperetin 7-O-Glucuronide 3-Sulfate [extracellular space] → ADP [cytosol] + H+ [cytosol] + Hesperetin 7-O-Glucuronide 3-Sulfate [cytosol] + phosphate [cytosol]. Predicted glucuronide ABC transporter Hesperetin 7-O-Glucuronide 3-Sulfate, encoded by 401473.3.1984_60.peg or 401473.3.1985_61.peg or 401473.3.1986_59.peg.
- Hesperetin 7-O-Sulfate [cytosol] → Hesperetin 7-O-Sulfate [extracellular space]. beta-glucuronidase reaction product export Hesperetin 7-O-Sulfate, no gene assigned.
- Hesperetin [cytosol] → Hesperetin [extracellular space]. beta-glucuronidase reaction product export Hesperetin, no gene assigned.
- ATP [cytosol] + H2O [cytosol] + ibuprofen acyl glucuronide [extracellular space] → ADP [cytosol] + H+ [cytosol] + ibuprofen acyl glucuronide [cytosol] + phosphate [cytosol]. Predicted glucuronide ABC transporter ibuprofen acyl glucuronide, encoded by 401473.3.1984_60.peg or 401473.3.1985_61.peg or 401473.3.1986_59.peg.
- ibuprofen-S [cytosol] → ibuprofen-S [extracellular space]. beta-glucuronidase reaction product export ibuprofen-S, no gene assigned.
- ATP [cytosol] + H2O [cytosol] + L-isoleucine [extracellular space] → ADP [cytosol] + H+ [cytosol] + L-isoleucine [cytosol] + phosphate [cytosol]. L-isoleucine transport via ABC system, encoded by 401473.3.579_22.peg or 401473.3.580_23.peg or 401473.3.581_26.peg or 401473.3.582_25.peg or 401473.3.583_24.peg or 401473.3.87_23.peg or 401473.3.88_26.peg or 401473.3.89_25.peg or 401473.3.90_24.peg or 401473.3.92_22.peg. MetaNetX MNXR3094.
- L-isoleucine [extracellular space] ⇌ L-isoleucine [cytosol]. Transport of L-Isoleucine  via Diffusion, encoded by 401473.3.826_30.peg. MetaNetX MNXR100824.
- ATP [cytosol] + H2O [cytosol] + Indomethacin Glucuronide [extracellular space] → ADP [cytosol] + H+ [cytosol] + Indomethacin Glucuronide [cytosol] + phosphate [cytosol]. Predicted glucuronide ABC transporter Indomethacin Glucuronide, encoded by 401473.3.1984_60.peg or 401473.3.1985_61.peg or 401473.3.1986_59.peg.
- Indomethacin [cytosol] → Indomethacin [extracellular space]. beta-glucuronidase reaction product export Indomethacin, no gene assigned.
- ATP [cytosol] + H2O [cytosol] + Indanyl Glucuronide M1 [extracellular space] → ADP [cytosol] + H+ [cytosol] + Indanyl Glucuronide M1 [cytosol] + phosphate [cytosol]. Predicted glucuronide ABC transporter Indanyl Glucuronide M1, encoded by 401473.3.1984_60.peg or 401473.3.1985_61.peg or 401473.3.1986_59.peg.
- Indinavir [cytosol] → Indinavir [extracellular space]. beta-glucuronidase reaction product export Indinavir, no gene assigned.
- ATP [cytosol] + H2O [cytosol] + Isosorbide 5-Mononitrate 2-Beta-D-Glucuronide [extracellular space] → ADP [cytosol] + H+ [cytosol] + Isosorbide 5-Mononitrate 2-Beta-D-Glucuronide [cytosol] + phosphate [cytosol]. Predicted glucuronide ABC transporter Isosorbide 5-Mononitrate 2-Beta-D-Glucuronide, encoded by 401473.3.1984_60.peg or 401473.3.1985_61.peg or 401473.3.1986_59.peg.
- Isosorbide 5-Mononitrate [cytosol] → Isosorbide 5-Mononitrate [extracellular space]. beta-glucuronidase reaction product export Isosorbide 5-Mononitrate, no gene assigned.
- ATP [cytosol] + H2O [cytosol] + Ketoprofen Glucuronide [extracellular space] → ADP [cytosol] + H+ [cytosol] + Ketoprofen Glucuronide [cytosol] + phosphate [cytosol]. Predicted glucuronide ABC transporter Ketoprofen Glucuronide, encoded by 401473.3.1984_60.peg or 401473.3.1985_61.peg or 401473.3.1986_59.peg.
- Ketoprofen (2-(3-Benzoylphenyl)Propionic Acid) [cytosol] → Ketoprofen (2-(3-Benzoylphenyl)Propionic Acid) [extracellular space]. beta-glucuronidase reaction product export Ketoprofen (2-(3-Benzoylphenyl)Propionic Acid), no gene assigned.
- H+ [extracellular space] + Lactulose [extracellular space] ⇌ H+ [cytosol] + Lactulose [cytosol]. Lactulose transport via proton symport, no gene assigned.
- ATP [cytosol] + H2O [cytosol] + Lactose [extracellular space] → ADP [cytosol] + H+ [cytosol] + Lactose [cytosol] + phosphate [cytosol]. lactose transport via ABC system (import), no gene assigned. MetaNetX MNXR3207.
- ATP [cytosol] + H2O [cytosol] + L-leucine [extracellular space] → ADP [cytosol] + H+ [cytosol] + L-leucine [cytosol] + phosphate [cytosol]. L-leucine transport via ABC system, encoded by 401473.3.579_22.peg or 401473.3.580_23.peg or 401473.3.581_26.peg or 401473.3.582_25.peg or 401473.3.583_24.peg or 401473.3.87_23.peg or 401473.3.88_26.peg or 401473.3.89_25.peg or 401473.3.90_24.peg or 401473.3.92_22.peg. MetaNetX MNXR3222.
- L-leucine [extracellular space] ⇌ L-leucine [cytosol]. Transport of L-Leucine  via Diffusion, encoded by 401473.3.826_30.peg. MetaNetX MNXR101057.
- Losartan-E3174/ losartan-M6 [cytosol] → Losartan-E3174/ losartan-M6 [extracellular space]. beta-glucuronidase reaction product export Losartan-E3174/ losartan-M6, no gene assigned.
- ATP [cytosol] + H2O [cytosol] + Losartan-N1-glucuronide [extracellular space] → ADP [cytosol] + H+ [cytosol] + Losartan-N1-glucuronide [cytosol] + phosphate [cytosol]. Predicted glucuronide ABC transporter Losartan-N1-glucuronide, encoded by 401473.3.1984_60.peg or 401473.3.1985_61.peg or 401473.3.1986_59.peg.
- ATP [cytosol] + H2O [cytosol] + Losartan-M4 (glucuronide derivative) [extracellular space] → ADP [cytosol] + H+ [cytosol] + Losartan-M4 (glucuronide derivative) [cytosol] + phosphate [cytosol]. Predicted glucuronide ABC transporter Losartan-M4 (glucuronide derivative), encoded by 401473.3.1984_60.peg or 401473.3.1985_61.peg or 401473.3.1986_59.peg.
- ATP [cytosol] + H2O [cytosol] + Losartan-N2-glucuronide / Losartan-M7 [extracellular space] → ADP [cytosol] + H+ [cytosol] + Losartan-N2-glucuronide / Losartan-M7 [cytosol] + phosphate [cytosol]. Predicted glucuronide ABC transporter Losartan-N2-glucuronide / Losartan-M7, encoded by 401473.3.1984_60.peg or 401473.3.1985_61.peg or 401473.3.1986_59.peg.
- Losartan [cytosol] → Losartan [extracellular space]. beta-glucuronidase reaction product export Losartan, no gene assigned.
- H+ [extracellular space] + L-lactate [extracellular space] ⇌ H+ [cytosol] + L-lactate [cytosol]. L-Lactate Reversible Transport via Proton Symport, no gene assigned. MetaNetX MNXR101277.
- ATP [cytosol] + H2O [cytosol] + Maltohexaose [extracellular space] → ADP [cytosol] + H+ [cytosol] + Maltohexaose [cytosol] + phosphate [cytosol]. maltohexaose transport via ABC system, encoded by BDP_RS10485 or (BDP_RS02765 or BDP_RS10480 or BDP_RS10355) or BDP_RS10680 or (BDP_RS08195 or BDP_RS10490 or BDP_RS02755). MetaNetX MNXR55687.
- ATP [cytosol] + H2O [cytosol] + maltotriose [extracellular space] → ADP [cytosol] + H+ [cytosol] + maltotriose [cytosol] + phosphate [cytosol]. Maltotriose transport via ABC system (EC 3.6.3), encoded by BDP_RS10680 and (BDP_RS10490 or BDP_RS02755 or BDP_RS08195) and (BDP_RS10480 or BDP_RS02765 or BDP_RS10355) and BDP_RS10485. MetaNetX MNXR55689.
- ATP [cytosol] + H2O [cytosol] + Maltose [extracellular space] → ADP [cytosol] + H+ [cytosol] + Maltose [cytosol] + phosphate [cytosol]. maltose transport via ABC system (EC 3.6.3.19), encoded by BDP_RS10680 or ((BDP_RS00535 or BDP_RS10515 or BDP_RS10285 or BDP_RS10620 or BDP_RS10310) and (BDP_RS10530 or BDP_RS10630 or BDP_RS00590) and (BDP_RS10625 or BDP_RS10290 or BDP_RS02760 or BDP_RS10520 or BDP_RS00530 or BDP_RS10315)) or ((BDP_RS10490 or BDP_RS02755 or BDP_RS08195) and BDP_RS10485 and (BDP_RS10355 or BDP_RS02765 or BDP_RS10480)). MetaNetX MNXR3403.
- Maltose [extracellular space] + Phosphoenolpyruvate [cytosol] → Maltose 6-phosphate [cytosol] + Pyruvate [cytosol]. maltose transport via PEP:Pyr PTS, encoded by unknown gene and BDP_RS09225 and BDP_RS01220 and BDP_RS09225. MetaNetX MNXR3404.
- ATP [cytosol] + H2O [cytosol] + mannotriose (beta-1,4) [extracellular space] → ADP [cytosol] + H+ [cytosol] + mannotriose (beta-1,4) [cytosol] + phosphate [cytosol]. mannotriose transport via ABC transporter, no gene assigned.
- ATP [cytosol] + H2O [cytosol] + Midazolam-Glucuronide [extracellular space] → ADP [cytosol] + H+ [cytosol] + Midazolam-Glucuronide [cytosol] + phosphate [cytosol]. Predicted glucuronide ABC transporter Midazolam-glucuronide, encoded by 401473.3.1984_60.peg or 401473.3.1985_61.peg or 401473.3.1986_59.peg.
- ATP [cytosol] + H2O [cytosol] + Midazolam Glucuronide [extracellular space] → ADP [cytosol] + H+ [cytosol] + Midazolam Glucuronide [cytosol] + phosphate [cytosol]. Predicted glucuronide ABC transporter Midazolam Glucuronide, encoded by 401473.3.1984_60.peg or 401473.3.1985_61.peg or 401473.3.1986_59.peg.
- Midazolam [cytosol] → Midazolam [extracellular space]. beta-glucuronidase reaction product export Midazolam, no gene assigned.
- ATP [cytosol] + H2O [cytosol] + Melibiose [extracellular space] → ADP [cytosol] + H+ [cytosol] + Melibiose [cytosol] + phosphate [cytosol]. melibiose transport via ABC system (import), no gene assigned.
- ATP [cytosol] + H2O [cytosol] + L-methionyl-L-alanine [extracellular space] → ADP [cytosol] + H+ [cytosol] + L-methionyl-L-alanine [cytosol] + phosphate [cytosol]. L-methionyl-L-alanine transport via ABC system, encoded by BDP_RS03245 or BDP_RS07365 or (BDP_RS09435 or BDP_RS07190 or BDP_RS03875 or BDP_RS07195). MetaNetX MNXR79907.
- ATP [cytosol] + H2O [cytosol] + D-Methionine [extracellular space] → ADP [cytosol] + H+ [cytosol] + D-Methionine [cytosol] + phosphate [cytosol]. D-methionine transport via ABC system, encoded by (BDP_RS06725 or BDP_RS03430 or BDP_RS03370) and (BDP_RS06715 or BDP_RS03385 or BDP_RS03425) and unknown gene. MetaNetX MNXR3489.
- ATP [cytosol] + H2O [cytosol] + L-Methionine Sulfoxide [extracellular space] → ADP [cytosol] + H+ [cytosol] + L-Methionine Sulfoxide [cytosol] + phosphate [cytosol]. L-methionine S-oxide transport via ABC system, encoded by unknown gene and (BDP_RS03385 or BDP_RS06715 or BDP_RS03425) and (BDP_RS03430 or BDP_RS06725 or BDP_RS03370). MetaNetX MNXR3496.
- ATP [cytosol] + H2O [cytosol] + L-methionine-R-sulfoxide [extracellular space] → ADP [cytosol] + H+ [cytosol] + L-methionine-R-sulfoxide [cytosol] + phosphate [cytosol]. L-methionine R-oxide transport via ABC system, encoded by unknown gene and (BDP_RS03430 or BDP_RS06725 or BDP_RS03370) and (BDP_RS06715 or BDP_RS03385 or BDP_RS03425). MetaNetX MNXR27805.
- ATP [cytosol] + H2O [cytosol] + L-methionine [extracellular space] → ADP [cytosol] + H+ [cytosol] + L-methionine [cytosol] + phosphate [cytosol]. L-methionine transport via ABC system, encoded by 401473.3.674_24.peg. MetaNetX MNXR3503.
- ATP [cytosol] + H2O [cytosol] + Misonidazole Glucuronide [extracellular space] → ADP [cytosol] + H+ [cytosol] + Misonidazole Glucuronide [cytosol] + phosphate [cytosol]. Predicted glucuronide ABC transporter Misonidazole Glucuronide, encoded by 401473.3.1984_60.peg or 401473.3.1985_61.peg or 401473.3.1986_59.peg.
- Misonidazole [cytosol] → Misonidazole [extracellular space]. beta-glucuronidase reaction product export Misonidazole, no gene assigned.
- Menaquinone 7 [extracellular space] → Menaquinone 7 [cytosol]. Menaquinone secretion (menaquinone 7), no gene assigned. MetaNetX MNXR80882.
- Menaquinone 8 [cytosol] ⇌ Menaquinone 8 [extracellular space]. Menaquinone Secretion/ Uptake (Menaquinone 8), no gene assigned.
- D-Mannitol [extracellular space] + Phosphoenolpyruvate [cytosol] → D-Mannitol 1-phosphate [cytosol] + Pyruvate [cytosol]. mannitol transport via PEP:Pyr PTS, encoded by unknown genes and BDP_RS01220 and unknown genes. MetaNetX MNXR38088.
- H+ [extracellular space] + Mn2+ [extracellular space] → H+ [cytosol] + Mn2+ [cytosol]. manganese transport in via proton symport, encoded by BDP_RS09105. MetaNetX MNXR69476.
- ATP [cytosol] + H2O [cytosol] + Morphine 3-Glucuronide [extracellular space] → ADP [cytosol] + H+ [cytosol] + Morphine 3-Glucuronide [cytosol] + phosphate [cytosol]. Predicted glucuronide ABC transporter Morphine 3-Glucuronide, encoded by 401473.3.1984_60.peg or 401473.3.1985_61.peg or 401473.3.1986_59.peg.
- ATP [cytosol] + H2O [cytosol] + Morphine 6-Glucuronide [extracellular space] → ADP [cytosol] + H+ [cytosol] + Morphine 6-Glucuronide [cytosol] + phosphate [cytosol]. Predicted glucuronide ABC transporter Morphine 6-Glucuronide, encoded by 401473.3.1984_60.peg or 401473.3.1985_61.peg or 401473.3.1986_59.peg.
- Morphine [cytosol] → Morphine [extracellular space]. beta-glucuronidase reaction product export Morphine, no gene assigned.
- 5-Methyltetrahydrofolate [cytosol] → 5-Methyltetrahydrofolate [extracellular space]. Transport of Thf, Extracellular, no gene assigned.
- ATP [cytosol] + H2O [cytosol] + Metronidazole Beta-D-Glucuronide [extracellular space] → ADP [cytosol] + H+ [cytosol] + Metronidazole Beta-D-Glucuronide [cytosol] + phosphate [cytosol]. Predicted glucuronide ABC transporter Metronidazole Beta-D-Glucuronide, encoded by 401473.3.1984_60.peg or 401473.3.1985_61.peg or 401473.3.1986_59.peg.
- Metronidazole [cytosol] → Metronidazole [extracellular space]. beta-glucuronidase reaction product export Metronidazole, no gene assigned.
- Nicotinate [extracellular space] → Nicotinate [cytosol]. Uptake of Nicotinic Acid, encoded by 401473.3.1424.peg. MetaNetX MNXR3743.
- H+ [extracellular space] + Sodium [cytosol] ⇌ H+ [cytosol] + Sodium [extracellular space]. Sodium Proton Antiporter (H:Na Is 1:1), encoded by BDP_RS03905 or (WP_003838459.1 or BDP_RS10650) or ((WP_003838459.1 or BDP_RS10650) and BDP_RS04030). MetaNetX MNXR101803.
- Ammonium [extracellular space] ⇌ Ammonium [cytosol]. Transport of Ammonium ion (EC 3.2.1.18), no gene assigned. MetaNetX MNXR82602.
- ATP [cytosol] + H2O [cytosol] + Nisoldipine (M5) Glucuronide [extracellular space] → ADP [cytosol] + H+ [cytosol] + Nisoldipine (M5) Glucuronide [cytosol] + phosphate [cytosol]. Predicted glucuronide ABC transporter Nisoldipine (M5) Glucuronide, encoded by 401473.3.1984_60.peg or 401473.3.1985_61.peg or 401473.3.1986_59.peg.
- Nisoldipine (M5) [cytosol] → Nisoldipine (M5) [extracellular space]. beta-glucuronidase reaction product export Nisoldipine (M5), no gene assigned.
- ATP [cytosol] + H2O [cytosol] + Norverapamil Glucuronide [extracellular space] → ADP [cytosol] + H+ [cytosol] + Norverapamil Glucuronide [cytosol] + phosphate [cytosol]. Predicted glucuronide ABC transporter Norverapamil Glucuronide, encoded by 401473.3.1984_60.peg or 401473.3.1985_61.peg or 401473.3.1986_59.peg.
- Norverapamil [cytosol] → Norverapamil [extracellular space]. beta-glucuronidase reaction product export Norverapamil, no gene assigned.
- N-Hydroxylated Phenacetin Glucuronide [extracellular space] + ATP [cytosol] + H2O [cytosol] → N-Hydroxylated Phenacetin Glucuronide [cytosol] + ADP [cytosol] + H+ [cytosol] + phosphate [cytosol]. Predicted glucuronide ABC transporter N-Hydroxylated Phenacetin Glucuronide, encoded by 401473.3.1984_60.peg or 401473.3.1985_61.peg or 401473.3.1986_59.peg.
- N-Hydroxylated Phenacetin [cytosol] → N-Hydroxylated Phenacetin [extracellular space]. beta-glucuronidase reaction product export N-Hydroxylated Phenacetin, no gene assigned.
- O2 [extracellular space] → O2 [cytosol]. O2 transport in via diffusion, no gene assigned.
- ATP [cytosol] + H2O [cytosol] + O-Desmethylepigalantamine Glucuronide [extracellular space] → ADP [cytosol] + H+ [cytosol] + O-Desmethylepigalantamine Glucuronide [cytosol] + phosphate [cytosol]. Predicted glucuronide ABC transporter O-Desmethylepigalantamine Glucuronide, encoded by 401473.3.1984_60.peg or 401473.3.1985_61.peg or 401473.3.1986_59.peg.
- O-Desmethylepigalantamine [cytosol] → O-Desmethylepigalantamine [extracellular space]. beta-glucuronidase reaction product export O-Desmethylepigalantamine, no gene assigned.
- ATP [cytosol] + H2O [cytosol] + O-Desmethylgalantamine Glucuronide [extracellular space] → ADP [cytosol] + H+ [cytosol] + O-Desmethylgalantamine Glucuronide [cytosol] + phosphate [cytosol]. Predicted glucuronide ABC transporter O-Desmethylgalantamine Glucuronide, encoded by 401473.3.1984_60.peg or 401473.3.1985_61.peg or 401473.3.1986_59.peg.
- O-Desmethylgalantamine [cytosol] → O-Desmethylgalantamine [extracellular space]. beta-glucuronidase reaction product export O-Desmethylgalantamine, no gene assigned.
- ATP [cytosol] + H2O [cytosol] + Etravarine Monohydroxylated Glucuronide (M7) [extracellular space] → ADP [cytosol] + H+ [cytosol] + Etravarine Monohydroxylated Glucuronide (M7) [cytosol] + phosphate [cytosol]. Predicted glucuronide ABC transporter Etravarine Monohydroxylated Glucuronide (M7), encoded by 401473.3.1984_60.peg or 401473.3.1985_61.peg or 401473.3.1986_59.peg.
- Etravarine Monohydroxylated (M1, M2, M3) [cytosol] → Etravarine Monohydroxylated (M1, M2, M3) [extracellular space]. beta-glucuronidase reaction product export Etravarine Monohydroxylated (M1  M2  M3), no gene assigned.
- ATP [cytosol] + H2O [cytosol] + Phenobarbital O-Glucuronide [extracellular space] → ADP [cytosol] + H+ [cytosol] + Phenobarbital O-Glucuronide [cytosol] + phosphate [cytosol]. Predicted glucuronide ABC transporter Phenobarbital O-Glucuronide, encoded by 401473.3.1984_60.peg or 401473.3.1985_61.peg or 401473.3.1986_59.peg.
- P-Hydroxyphenobarbital [cytosol] → P-Hydroxyphenobarbital [extracellular space]. beta-glucuronidase reaction product export P-Hydroxyphenobarbital, no gene assigned.
- H+ [extracellular space] + Orotate [extracellular space] → H+ [cytosol] + Orotate [cytosol]. Orotate Transporter, no gene assigned.
- ATP [cytosol] + H2O [cytosol] + Lead [cytosol] → ADP [cytosol] + H+ [cytosol] + Lead [extracellular space] + phosphate [cytosol]. Lead (Pb+2) ABC transporter, encoded by BDP_RS09520 or BDP_RS08460. MetaNetX MNXR94339.
- H+ [extracellular space] + L-phenylalanine [extracellular space] ⇌ H+ [cytosol] + L-phenylalanine [cytosol]. L-phenylalanine reversible transport via proton symport, encoded by 401473.3.126_17.peg. MetaNetX MNXR29122.
- ATP [cytosol] + H2O [cytosol] + 3-(3-Hydroxyphenyl)Propionate Glucuronide [extracellular space] → ADP [cytosol] + H+ [cytosol] + 3-(3-Hydroxyphenyl)Propionate Glucuronide [cytosol] + phosphate [cytosol]. Predicted glucuronide ABC transporter 3-(3-Hydroxyphenyl)Propionate Glucuronide, encoded by 401473.3.1984_60.peg or 401473.3.1985_61.peg or 401473.3.1986_59.peg.
- p-hydroxyphenylpropionic acid [cytosol] → p-hydroxyphenylpropionic acid [extracellular space]. beta-glucuronidase reaction product export 3-(3-hydroxyphenyl)propionate, no gene assigned.
- ATP [cytosol] + H2O [cytosol] + Phenacetin Glucuronide [extracellular space] → ADP [cytosol] + H+ [cytosol] + Phenacetin Glucuronide [cytosol] + phosphate [cytosol]. Predicted glucuronide ABC transporter Phenacetin Glucuronide, encoded by 401473.3.1984_60.peg or 401473.3.1985_61.peg or 401473.3.1986_59.peg.
- ATP [cytosol] + H2O [cytosol] + phosphate [extracellular space] → ADP [cytosol] + H+ [cytosol] + 2 phosphate [cytosol]. phosphate transport via ABC system (EC 3.6.3.27), encoded by BDP_RS10715 and BDP_RS01880 and BDP_RS01870 and BDP_RS01885. MetaNetX MNXR4293.
- Sodium [extracellular space] + (R)-Pantothenate [extracellular space] → Sodium [cytosol] + (R)-Pantothenate [cytosol]. Pantothenate sodium symporter, encoded by 401473.3.24.peg. MetaNetX MNXR103054.
- ATP [cytosol] + H2O [cytosol] + Probenecid Acyl Beta-D-Glucuronide [extracellular space] → ADP [cytosol] + H+ [cytosol] + phosphate [cytosol] + Probenecid Acyl Beta-D-Glucuronide [cytosol]. Predicted glucuronide ABC transporter Probenecid Acyl Beta-D-Glucuronide, encoded by 401473.3.1984_60.peg or 401473.3.1985_61.peg or 401473.3.1986_59.peg.
- Probenecid [cytosol] → Probenecid [extracellular space]. beta-glucuronidase reaction product export Probenecid, no gene assigned.
- ATP [cytosol] + H2O [cytosol] + Prontosil Glucuronide [extracellular space] → ADP [cytosol] + H+ [cytosol] + phosphate [cytosol] + Prontosil Glucuronide [cytosol]. Predicted glucuronide ABC transporter Prontosil Glucuronide, encoded by 401473.3.1984_60.peg or 401473.3.1985_61.peg or 401473.3.1986_59.peg.
- Prontosil [cytosol] → Prontosil [extracellular space]. beta-glucuronidase reaction product export Prontosil, no gene assigned.
- ATP [cytosol] + H2O [cytosol] + Propranolol Glucuronide [extracellular space] → ADP [cytosol] + H+ [cytosol] + phosphate [cytosol] + Propranolol Glucuronide [cytosol]. Predicted glucuronide ABC transporter Propranolol Glucuronide, encoded by 401473.3.1984_60.peg or 401473.3.1985_61.peg or 401473.3.1986_59.peg.
- Propranolol [cytosol] → Propranolol [extracellular space]. beta-glucuronidase reaction product export Propranolol, no gene assigned.
- Sodium [extracellular space] + L-proline [extracellular space] ⇌ Sodium [cytosol] + L-proline [cytosol]. proline transporter, encoded by BDP_RS00130. MetaNetX MNXR4455.
- ATP [cytosol] + H2O [cytosol] + Paroxetine Mii Glucuronide [extracellular space] → ADP [cytosol] + H+ [cytosol] + phosphate [cytosol] + Paroxetine Mii Glucuronide [cytosol]. Predicted glucuronide ABC transporter Paroxetine Mii Glucuronide, encoded by 401473.3.1984_60.peg or 401473.3.1985_61.peg or 401473.3.1986_59.peg.
- Paroxetine Mii [cytosol] → Paroxetine Mii [extracellular space]. beta-glucuronidase reaction product export Paroxetine Mii, no gene assigned.
- ATP [cytosol] + H2O [cytosol] + Paroxetine Mi Glucuronide [extracellular space] → ADP [cytosol] + H+ [cytosol] + phosphate [cytosol] + Paroxetine Mi Glucuronide [cytosol]. Predicted glucuronide ABC transporter Paroxetine Mi Glucuronide, encoded by 401473.3.1984_60.peg or 401473.3.1985_61.peg or 401473.3.1986_59.peg.
- Paroxetine Mi [cytosol] → Paroxetine Mi [extracellular space]. beta-glucuronidase reaction product export Paroxetine Mi, no gene assigned.
- ATP [cytosol] + H2O [cytosol] + D-Psicose [extracellular space] → ADP [cytosol] + H+ [cytosol] + phosphate [cytosol] + D-Psicose [cytosol]. D-Psicose transport via ABC system, no gene assigned.
- ATP [cytosol] + H2O [cytosol] + Putrescine [extracellular space] → ADP [cytosol] + H+ [cytosol] + phosphate [cytosol] + Putrescine [cytosol]. Putrescine-ABC transport (EC 3.6.3.31), encoded by BDP_RS10185 and unknown genes and BDP_RS10175 and BDP_RS10180 and BDP_RS10165 and unknown gene. MetaNetX MNXR29076.
- ATP [cytosol] + H2O [cytosol] + pitavastatin-glucuronide [extracellular space] → ADP [cytosol] + H+ [cytosol] + phosphate [cytosol] + pitavastatin-glucuronide [cytosol]. Predicted glucuronide ABC transporter pitavastatin-glucuronide, encoded by 401473.3.1984_60.peg or 401473.3.1985_61.peg or 401473.3.1986_59.peg.
- pitavastatin [cytosol] → pitavastatin [extracellular space]. beta-glucuronidase reaction product export pitavastatin, no gene assigned.
- ATP [cytosol] + H2O [cytosol] + pravastatin glucuronide [extracellular space] → ADP [cytosol] + H+ [cytosol] + phosphate [cytosol] + pravastatin glucuronide [cytosol]. Predicted glucuronide ABC transporter pravastatin glucuronide, encoded by 401473.3.1984_60.peg or 401473.3.1985_61.peg or 401473.3.1986_59.peg.
- pravastatin [cytosol] → pravastatin [extracellular space]. beta-glucuronidase reaction product export pravastatin, no gene assigned.
- ATP [cytosol] + H2O [cytosol] + Pyridoxine [extracellular space] → ADP [cytosol] + H+ [cytosol] + phosphate [cytosol] + Pyridoxine [cytosol]. Pyridoxine transport via ECF transporter, encoded by 401473.3.778_18.peg or 401473.3.780_21.peg.
- ATP [cytosol] + H2O [cytosol] + Pyridoxal [extracellular space] → ADP [cytosol] + H+ [cytosol] + phosphate [cytosol] + Pyridoxal [cytosol]. Pyridoxal transport via ECF transporter, no gene assigned.
- ATP [cytosol] + H2O [cytosol] + Lactam N-Glucuronide Of R406 [extracellular space] → ADP [cytosol] + H+ [cytosol] + phosphate [cytosol] + Lactam N-Glucuronide Of R406 [cytosol]. Predicted glucuronide ABC transporter Lactam N-Glucuronide Of R406, encoded by 401473.3.1984_60.peg or 401473.3.1985_61.peg or 401473.3.1986_59.peg.
- R406 [cytosol] → R406 [extracellular space]. beta-glucuronidase reaction product export R406, no gene assigned.
- ATP [cytosol] + H2O [cytosol] + Glucuronide R529 [extracellular space] → ADP [cytosol] + H+ [cytosol] + phosphate [cytosol] + Glucuronide R529 [cytosol]. Predicted glucuronide ABC transporter Glucuronide R529, encoded by 401473.3.1984_60.peg or 401473.3.1985_61.peg or 401473.3.1986_59.peg.
- R529 [cytosol] → R529 [extracellular space]. beta-glucuronidase reaction product export R529, no gene assigned.
- ATP [cytosol] + H2O [cytosol] + Raffinose [extracellular space] → ADP [cytosol] + H+ [cytosol] + phosphate [cytosol] + Raffinose [cytosol]. raffinose transport via ABC system (import), no gene assigned.
- ATP [cytosol] + H2O [cytosol] + regorafenib-N-ß-glucuronide [extracellular space] → ADP [cytosol] + H+ [cytosol] + phosphate [cytosol] + regorafenib-N-ß-glucuronide [cytosol]. Predicted glucuronide ABC transporter regorafenib-glucuronide, encoded by 401473.3.1984_60.peg or 401473.3.1985_61.peg or 401473.3.1986_59.peg.
- Regorafenib [cytosol] → Regorafenib [extracellular space]. beta-glucuronidase reaction product export regorafenib, no gene assigned.
- ATP [cytosol] + H2O [cytosol] + Repaglinide Acyl-Beta-D-Glucuronide [extracellular space] → ADP [cytosol] + H+ [cytosol] + phosphate [cytosol] + Repaglinide Acyl-Beta-D-Glucuronide [cytosol]. Predicted glucuronide ABC transporter Repaglinide Acyl-Beta-D-Glucuronide, encoded by 401473.3.1984_60.peg or 401473.3.1985_61.peg or 401473.3.1986_59.peg.
- Repaglinide [cytosol] → Repaglinide [extracellular space]. beta-glucuronidase reaction product export Repaglinide, no gene assigned.
- H+ [extracellular space] + Riboflavin [extracellular space] ⇌ H+ [cytosol] + Riboflavin [cytosol]. riboflavin transport in via proton symport reversible, encoded by BDP_RS06485. MetaNetX MNXR4624.
- ATP [cytosol] + H2O [cytosol] + SKF 104557 Carbamyl Glucuronide [extracellular space] → ADP [cytosol] + H+ [cytosol] + phosphate [cytosol] + SKF 104557 Carbamyl Glucuronide [cytosol]. Predicted glucuronide ABC transporter SKF 104557 Carbamyl Glucuronide, encoded by 401473.3.1984_60.peg or 401473.3.1985_61.peg or 401473.3.1986_59.peg.
- SKF 104557 (N-Despropyl Ropinirole) [cytosol] → SKF 104557 (N-Despropyl Ropinirole) [extracellular space]. beta-glucuronidase reaction product export SKF 104557  (N-Despropyl Ropinirole), no gene assigned.
- ATP [cytosol] + H2O [cytosol] + SKF 96990 Glucuronide [extracellular space] → ADP [cytosol] + H+ [cytosol] + phosphate [cytosol] + SKF 96990 Glucuronide [cytosol]. Predicted glucuronide ABC transporter SKF 96990 Glucuronide, encoded by 401473.3.1984_60.peg or 401473.3.1985_61.peg or 401473.3.1986_59.peg.
- SKF 96990 [cytosol] → SKF 96990 [extracellular space]. beta-glucuronidase reaction product export SKF 96990, no gene assigned.
- ATP [cytosol] + H2O [cytosol] + SKF 89124 Glucuronide [extracellular space] → ADP [cytosol] + H+ [cytosol] + phosphate [cytosol] + SKF 89124 Glucuronide [cytosol]. Predicted glucuronide ABC transporter SKF 89124 Glucuronide, encoded by 401473.3.1984_60.peg or 401473.3.1985_61.peg or 401473.3.1986_59.peg.